L-methionine biosynthesis via salvage pathway in Methylomicrobium album BG8

Class: Amino-acid biosynthesis. Proteins placed by automatic annotation (unreviewed entries).

Sub-pathway: L-methionine from S-methyl-5-thio-alpha-D-ribose 1-phosphate
Step 1 of 6: S-methyl-5-thioribose-1-phosphate isomerase (EC 5.3.1.23). Genes: mtnA (Metal_1462, H8GKS5)
  5-(methylsulfanyl)-alpha-D-ribose 1-phosphate = 5-(methylsulfanyl)-D-ribulose 1-phosphate [RHEA:19989]
  5-deoxy-alpha-D-ribose 1-phosphate = 5-deoxy-D-ribulose 1-phosphate [RHEA:61296]
Step 2 of 6: methylthioribulose 1-phosphate dehydratase (EC 4.2.1.109). Genes: mtnB (Metal_3600, H8GGX2)
  5-(methylsulfanyl)-D-ribulose 1-phosphate = 5-methylsulfanyl-2,3-dioxopentyl phosphate + H2O [RHEA:15549]
Step 3 of 6: acireductone synthase (EC 3.1.3.77). Genes: mtnC (Metal_3598, H8GGX0)
  5-methylsulfanyl-2,3-dioxopentyl phosphate + H2O = 1,2-dihydroxy-5-(methylsulfanyl)pent-1-en-3-one + phosphate [RHEA:21700]
Step 5 of 6: acireductone dioxygenase (Fe(2+)-requiring) (EC 1.13.11.54); acireductone dioxygenase (Ni(2+)-requiring) (EC 1.13.11.53). Genes: mtnD (Metal_3599, H8GGX1)
  1,2-dihydroxy-5-(methylsulfanyl)pent-1-en-3-one + O2 = 4-methylsulfanyl-2-oxobutanoate + formate + 2 H(+) [RHEA:24504]
  1,2-dihydroxy-5-(methylsulfanyl)pent-1-en-3-one + O2 = 3-(methylsulfanyl)propanoate + CO + formate + 2 H(+) [RHEA:14161]
